Acetyl-CoA biosynthesis in Halotalea alkalilenta

Class: Metabolic intermediate biosynthesis. Proteins placed by automatic annotation (unreviewed entries).

Sub-pathway: acetyl-CoA from acetate
Step 1 of 2: acetate kinase (EC 2.7.2.1). Genes: ackA (A5892_05955, A0A172YCY0)
  acetate + ATP = acetyl phosphate + ADP [RHEA:11352]
